Glycine and Serine Metabolism in Lactobacillus saniviri JCM 17471 DSM 24301
Subsystem of EMBL GEMs Lactobacillus saniviri JCM 17471 DSM 24301, a genome-scale metabolic model of Lactobacillus saniviri JCM 17471 DSM 24301. It holds 5 reactions and 6 genes.
The model file names no subsystems; reactions are grouped by the subsystem or pathway that their identifiers have in BiGG, VMH, KEGG or MetaCyc, so a group may be only a fragment of its pathway.

1. D-serine dehydrogenase
   NADP+ + D-Serine ⇌ 2-Aminomalonate semialdehyde + H+ + NADPH  (cytosol)
   Genes: WP_054776533.1

2. L-serine dehydrogenase, EC 1.1.1.276
   NADP+ + L-Serine ⇌ 2-Aminomalonate semialdehyde + H+ + NADPH  (cytosol)
   Genes: WP_054776533.1 or WP_054777006.1

3. D-serine deaminase, EC 4.3.1.18
   D-Serine → Ammonium + Pyruvate  (cytosol)
   Genes: WP_054778017.1

4. L-serine deaminase, EC 4.3.1.19
   L-Serine → Ammonium + Pyruvate  (cytosol)
   Genes: WP_054776790.1 and WP_054776791.1

5. L-threonine dehydrogenase, EC 1.1.1.103
   NAD+ + L-Threonine → L-2-Amino-3-oxobutanoate + H+ + NADH  (cytosol)
   Genes: WP_054777941.1

Genes: WP_054776533.1, WP_054777006.1, WP_054778017.1, WP_054776790.1, WP_054776791.1, WP_054777941.1